Nucleocytoplasmic transport - Eptesicus fuscus (big brown bat)
KEGG pathway efus03013
Organism: Eptesicus fuscus (big brown bat) (Eukaryotes > Animals > Mammals > Chiroptera)
The steps and any description are KEGG's general ones. This genome's genes are matched to them by orthology.
Class: Genetic Information Processing > Translation

The exchange of molecules between the nucleus and cytoplasm is mediated through nuclear pore complexes (NPCs) embedded in the nuclear envelope. The NPC is composed of highly conserved, distinct structural modules: the inner pore ring, the cytoplasmic and nuclear rings as well as the cytoplasmic filaments and the nuclear basket. Nuclear transport receptors (e.g. importins and exportins) mediate translocation of cargos through the NPC. Cargo proteins harbouring a nuclear export signal (NES) bind to exportins and Ran-GTP to form an export complex in the nucleoplasm. Nuclear export of bulk mRNA is provided by the non-karyopherin transport proteins TAP-p15 in a Ran-GTP-independent manner. Several EJC factors are known to function in mRNA export.

Genes
* NUP35 (103283466): nucleoporin NUP35 [K14313]
* KPNA5 (103283700): importin subunit alpha-6 [K15042]
* NDC1 (103284003): nucleoporin NDC1 isoform X1 [K14315]
* MAGOH (103284007): protein mago nashi homolog [K12877]
* 103284186: THO complex subunit 2 [K12879]
* DDX19A (103284655): ATP-dependent RNA helicase DDX19A isoform X3 [K18655; EC 5.6.2.7]
* 103284656: LOW QUALITY PROTEIN: ATP-dependent RNA helicase DDX19B [K18655; EC 5.6.2.7]
* TMEM33 (103284929): transmembrane protein 33 isoform X1 [K20724]
* MAGOHB (103285088): protein mago nashi homolog 2 isoform X1 [K12877]
* IPO8 (103285180): importin-8 isoform X1 [K18755]
* AAAS (103285345): aladin [K14320]
* NXT1 (103285718): NTF2-related export protein 1 [K14285]
* CSE1L (103285730): exportin-2 [K18423]
* RAE1 (103285771): mRNA export factor RAE1 [K14298]
* PHAX (103285943): phosphorylated adapter RNA export protein isoform X2 [K14291]
* 103286032: nuclear envelope pore membrane protein POM 121C isoform X1 [K14316]
* EEF1A1 (103286041): elongation factor 1-alpha 1 [K03231]
* THOC6 (103286175): THO complex subunit 6 homolog isoform X1 [K13175]
* NCBP1 (103286407): nuclear cap-binding protein subunit 1 isoform X1 [K12882]
* KPNA4 (103286695): importin subunit alpha-3 isoform X1 [K23583]
* NMD3 (103286793): 60S ribosomal export protein NMD3 [K07562]
* THOC5 (103286864): THO complex subunit 5 homolog [K13174]
* 103287656: ubiquitin-conjugating enzyme E2 I [K10577]
* NUP54 (103287928): nucleoporin p54 isoform X1 [K14308]
* 103288242: NTF2-related export protein 1-like [K14285]
* IPO5 (103288265): importin-5 [K20222]
* UPF3A (103288297): regulator of nonsense transcripts 3A isoform X1 [K14328]
* RANGAP1 (103288829): ran GTPase-activating protein 1 isoform X3 [K14319]
* 103288954: NTF2-related export protein 1-like [K14285]
* NUP37 (103288958): nucleoporin Nup37 [K14302]
* CASC3 (103288988): protein CASC3 [K14323]
* 103289775: small ubiquitin-related modifier 3 [K12160]
* TPR (103290033): nucleoprotein TPR [K09291]
* NUP153 (103290159): nuclear pore complex protein Nup153 isoform X1 [K14296]
* KPNA7 (103290188): importin subunit alpha-8 [K15043]
* THOC7 (103290380): THO complex subunit 7 homolog isoform X1 [K13176]
* UBE2I (103290464): SUMO-conjugating enzyme UBC9 isoform X2 [K10577]
* RNPS1 (103290513): RNA-binding protein with serine-rich domain 1 isoform X2 [K14325]
* SUMO1 (103290609): small ubiquitin-related modifier 1 isoform X1 [K12160]
* KPNA1 (103290748): importin subunit alpha-5 [K23940]
* NUP160 (103290820): nuclear pore complex protein Nup160 [K14303]
* THOC3 (103291535): THO complex subunit 3 [K12880]
* RANBP17 (103291557): ran-binding protein 17 [K24115]
* SRRM1 (103291939): serine/arginine repetitive matrix protein 1 isoform X5 [K13171]
* NUP42 (103291996): nucleoporin NUP42 isoform X1 [K14321]
* PYM1 (103292402): partner of Y14 and mago isoform X1 [K14294]
* XPOT (103292496): exportin-T isoform X3 [K14288]
* NUP107 (103292570): nuclear pore complex protein Nup107 isoform X1 [K14301]
* KPNA2 (103293128): importin subunit alpha-1 isoform X1 [K15043]
* NUP98 (103293654): nuclear pore complex protein Nup98-Nup96 isoform X1 [K14297]
* UPF2 (103294021): regulator of nonsense transcripts 2 isoform X1 [K14327]
* NUP205 (103294116): nuclear pore complex protein Nup205 [K14310]
* IPO7 (103294633): importin-7 isoform X1 [K20223]
* IPO13 (103294814): importin-13 [K25202]
* XPO7 (103295086): exportin-7 [K18460]
* SEC13 (103295570): protein SEC13 homolog [K14004]
* KPNA3 (103295628): importin subunit alpha-4 isoform X1 [K23583]
* NUP93 (103295840): nuclear pore complex protein Nup93 isoform X1 [K14309]
* NUP214 (103296012): nuclear pore complex protein Nup214 [K14317]
* GLE1 (103296047): mRNA export factor GLE1 [K18723]
* NUP188 (103296178): nucleoporin NUP188 [K14311]
* RBM8A (103296532): RNA-binding protein 8A isoform X1 [K12876]
* XPO5 (103296634): exportin-5 [K14289]
* NUP58 (103296730): nucleoporin p58/p45 isoform X1 [K14307]
* KPNB1 (103297110): importin subunit beta-1 isoform X1 [K14293]
* TNPO3 (103297335): transportin-3 [K15436]
* 103297413: E3 SUMO-protein ligase RanBP2 isoform X1 [K12172; EC 2.3.2.-]
* NUP62 (103297613): nuclear pore glycoprotein p62 [K14306]
* NUP85 (103298296): nuclear pore complex protein Nup85 isoform X1 [K14304]
* SUMO2 (103298297): small ubiquitin-related modifier 2 isoform X1 [K12160]
* ALYREF (103298348): THO complex subunit 4 [K12881]
* EIF4A3 (103298370): eukaryotic initiation factor 4A-III [K13025; EC 5.6.2.7]
* NUP50 (103298683): nuclear pore complex protein Nup50 isoform X1 [K14295]
* NUP155 (103298811): nuclear pore complex protein Nup155 isoform X1 [K14312]
* NUP210L (103299025): nuclear pore membrane glycoprotein 210-like isoform X1 [K14314]
* UPF1 (103299528): regulator of nonsense transcripts 1 isoform X2 [K14326; EC 5.6.2.5, 5.6.2.3]
* 103299724: nuclear RNA export factor 2 [K14284]
* 103299725: nuclear RNA export factor 2-like [K14284]
* NUP88 (103299867): nuclear pore complex protein Nup88 isoform X8 [K14318]
* UPF3B (103299982): regulator of nonsense transcripts 3B isoform X1 [K14328]
* KPNA6 (103300149): importin subunit alpha-7 isoform X1 [K15042]
* SNUPN (103300178): snurportin-1 isoform X1 [K13151]
* EEF1A2 (103300248): elongation factor 1-alpha 2 [K03231]
* RAN (103300349): GTP-binding nuclear protein Ran [K07936]
* DDX39B (103300482): spliceosome RNA helicase DDX39B [K12812; EC 5.6.2.7]
* SENP2 (103300664): sentrin-specific protease 2 isoform X2 [K03345; EC 3.4.22.68]
* 103300720: importin subunit alpha-1-like [K15043]
* XPO6 (103300793): exportin-6 isoform X3 [K25204]
* TNPO2 (103301020): transportin-2 isoform X3 [K18727]
* AHCTF1 (103301093): protein ELYS [K25129]
* XPO4 (103301237): exportin-4 isoform X1 [K25203]
* IPO4 (103301485): importin-4 isoform X1 [K20221]
* ACIN1 (103301518): apoptotic chromatin condensation inducer in the nucleus isoform X1 [K12875]
* NUP210 (103301575): nuclear pore membrane glycoprotein 210 [K14314]
* NUP133 (103301634): nuclear pore complex protein Nup133 [K14300]
* THOC2 (103301905): THO complex subunit 2 isoform X1 [K12879]
* NXF3 (103302184): nuclear RNA export factor 3 [K14284]
* 103302186: LOW QUALITY PROTEIN: elongation factor 1-alpha 1-like [K03231]
* 103302189: LOW QUALITY PROTEIN: nuclear RNA export factor 2-like [K14284]
* NUP43 (103302351): nucleoporin Nup43 isoform X2 [K14305]
* SEH1L (103302535): nucleoporin SEH1 isoform X2 [K14299]
* IPO9 (103302953): importin-9 [K20224]
* NXT2 (103303099): NTF2-related export protein 2 [K14285]
* THOC1 (103303127): THO complex subunit 1 [K12878]
* NCBP2 (103303538): nuclear cap-binding protein subunit 2 isoform X2 [K12883]
* 103303654: LOW QUALITY PROTEIN: elongation factor 1-alpha 1-like [K03231]
* NXF1 (103303729): nuclear RNA export factor 1 isoform X1 [K14284]
* PNN (103303808): pinin isoform X1 [K13114]
* POM121L2 (103304025): POM121-like protein 2 [K14316]
* SAP18 (103304102): histone deacetylase complex subunit SAP18 [K14324]
* IPO11 (103305145): importin-11 [K25201]
* TNPO1 (103305184): transportin-1 [K18752]
* XPO1 (103305373): exportin-1 [K14290]
* 114232328: LOW QUALITY PROTEIN: small ubiquitin-related modifier 2-like [K12160]
* 129149338: aladin-like [K14320]
* NCBP2L (129150641): nuclear cap-binding protein subunit 2-like [K12883]
* 129152153: small ubiquitin-related modifier 2-like [K12160]

Related pathways
* mRNA surveillance pathway
